A KEGG organism pathway
Organism: Marinilactibacillus sp. 15R (Prokaryotes > Bacteria > Bacilli > Marinilactibacillus)
Genes are placed on KEGG's reference pathway by orthology. The organism may not use every step.

Reactions
  Acetyl-CoA => Acetoacetyl-CoA. 2 Acetyl-CoA <=> CoA + Acetoacetyl-CoA (R00238, EC 2.3.1.9). Catalysed by acetyl-CoA C-acetyltransferase: BKP56_03625.
  Glycine => L-Serine. 5,10-Methylenetetrahydrofolate + Glycine + H2O <=> Tetrahydrofolate + L-Serine (R00945, EC 2.1.2.1). Catalysed by glycine hydroxymethyltransferase: glyA (BKP56_05205).
  Glycine => Ammonia. Glycine + Tetrahydrofolate + NAD+ <=> 5,10-Methylenetetrahydrofolate + Ammonia + CO2 + NADH + H+ (R01221, EC 1.4.1.27). Catalysed by glycine cleavage system P protein (glycine dehydrogenase) subunit 1: BKP56_11960; glycine cleavage system P protein (glycine dehydrogenase) subunit 2: BKP56_11955; dihydrolipoyl dehydrogenase: BKP56_03345, BKP56_08115; glycine cleavage system T protein (aminomethyltransferase): BKP56_11970; glycine cleavage system H protein: BKP56_11965, BKP56_13225.
  L-Glutamate => L-Glutamine. ATP + L-Glutamate + Ammonia <=> ADP + Orthophosphate + L-Glutamine (R00253, EC 6.3.1.2). Catalysed by glutamine synthetase: BKP56_08590, BKP56_08595.
  D-Glycerate => 2-Phospho-D-glycerate. D-Glycerate + ATP <=> 2-Phospho-D-glycerate + ADP (R08572, EC 2.7.1.165). Catalysed by glycerate 2-kinase: BKP56_02005, BKP56_11255.
  4-Hydroxy-2-oxoglutarate <=> Pyruvate + Glyoxylate (R00470, EC 4.1.3.42). Catalysed by 2-dehydro-3-deoxyphosphogluconate aldolase / (4S)-4-hydroxy-2-oxoglutarate aldolase: BKP56_00880, BKP56_11365.
  Ethylene glycol <=> Glycolaldehyde. Ethylene glycol + NAD+ <=> Glycolaldehyde + NADH + H+ (R01781, EC 1.1.1.77). Catalysed by lactaldehyde reductase: BKP56_10900.

Name of this pathway: Glyoxylate and dicarboxylate metabolism - Marinilactibacillus sp. 15R
KEGG pathway marr00630
Class: Metabolism > Carbohydrate metabolism

Modules complete in this genome
  Glycine cleavage system (M00621)
